MapMan bin: Protein biosynthesis > organelle machinery > plastidial ribosome > small ribosomal subunit proteome > component psRPS17
Species: Triticum aestivum
Database: MapMan bin assignment (PLAZA 5.0)
Identifier: 17.7.2.2.17
Parent bin: Protein biosynthesis > organelle machinery > plastidial ribosome > small ribosomal subunit proteome

Genes assigned to this bin (3):
- LOC123042981 (30S ribosomal protein S17, chloroplastic)
- LOC123055407 (30S ribosomal protein S17, chloroplastic)
- LOC123191228 (30S ribosomal protein S17, chloroplastic)
